# Protein processing in endoplasmic reticulum - Salpingoeca rosetta
KEGG pathway sre04141
Organism: Salpingoeca rosetta (Eukaryotes > Protists > other Opisthokonta > Choanoflagellates)
Projected from a reference pathway through KEGG orthologs, so not all of it need apply to this organism.
Class: Genetic Information Processing > Folding, sorting and degradation

## Genes
* PTSG_03554: Sec61a1 protein [K10956]
* PTSG_08749: uncharacterized protein [K09481]
* PTSG_01892: transporter Sec61 subunit gamma [K07342]
* PTSG_06310: uncharacterized protein [K12275]
* PTSG_04855: uncharacterized protein [K09540]
* PTSG_00084: uncharacterized protein [K12666]
* PTSG_13096: uncharacterized protein [K12667]
* PTSG_09775: defender against apopototic cell death 1 [K12668]
* PTSG_06945: oligosaccharyltransferase OST48 [K12670]
* PTSG_06075: uncharacterized protein [K07151; EC 2.4.99.18]
* PTSG_08042: oligosaccharyl transferase [K07151; EC 2.4.99.18]
* PTSG_05076: uncharacterized protein [K19478]
* PTSG_09995: uncharacterized protein [K26501]
* PTSG_06091: uncharacterized protein [K26502]
* PTSG_12688: uncharacterized protein [K28202]
* PTSG_01395: alpha-glucosidase 1 [K01228; EC 3.2.1.106]
* PTSG_07223: preimmunoglobulin heavy chain binding protein [K09490; EC 5.6.1.10]
* PTSG_01124: chaperone protein dnaJ [K09517]
* PTSG_01415: uncharacterized protein [K09523]
